Pathway: Fatty acid degradation - Pyrobaculum neutrophilum
KEGG pathway tne00071
Organism: Pyrobaculum neutrophilum (Prokaryotes > Archaea > Thermoproteota > Pyrobaculum)
Projected from a reference pathway through KEGG orthologs, so not all of it need apply to this organism.
Class: Metabolism > Lipid metabolism

[Reactions]
  3-Oxohexanoyl-CoA <=> Butanoyl-CoA + Acetyl-CoA. Acetyl-CoA + Butanoyl-CoA <=> CoA + 3-Oxohexanoyl-CoA (R01177, EC 2.3.1.9). Catalysed by acetyl-CoA C-acetyltransferase: Tneu_0249, Tneu_1358.
  Acetoacetyl-CoA <=> Acetyl-CoA. 2 Acetyl-CoA <=> CoA + Acetoacetyl-CoA (R00238, EC 2.3.1.9). Catalysed by acetyl-CoA C-acetyltransferase: Tneu_0249, Tneu_1358.
